A KEGG organism pathway
Organism: Kushneria phosphatilytica (Prokaryotes > Bacteria > other Gammaproteobacteria > Kushneria)
Projected from a reference pathway through KEGG orthologs, so not all of it need apply to this organism.

[Reactions]
Succinate + Quinone => Fumarate + Hydroquinone. Quinone + Succinate <=> Hydroquinone + Fumarate (R02164, EC 1.3.5.1). Catalysed by succinate dehydrogenase flavoprotein subunit: FY550_05940; succinate dehydrogenase iron-sulfur subunit: FY550_05945; succinate dehydrogenase cytochrome b subunit: sdhC (FY550_05930); succinate dehydrogenase membrane anchor subunit: sdhD (FY550_05935).
Ubiquinone + NADH + H+ => Ubiquinol + NAD+. Ubiquinone + NADH + H+ + 4 H+ <=> Ubiquinol + NAD+ + 4 H+ (R11945, EC 7.1.1.2). Catalysed by NADH-quinone oxidoreductase subunit A: FY550_00635; NADH-quinone oxidoreductase subunit B: FY550_00640; NADH-quinone oxidoreductase subunit E: nuoE (FY550_00650); NADH-quinone oxidoreductase subunit F: nuoF (FY550_00655); NADH-quinone oxidoreductase subunit G: nuoG (FY550_00660); NADH-quinone oxidoreductase subunit H: nuoH (FY550_00665); NADH-quinone oxidoreductase subunit I: nuoI (FY550_00670); NADH-quinone oxidoreductase subunit J: nuoJ (FY550_00675); NADH-quinone oxidoreductase subunit K: nuoK (FY550_00680); NADH-quinone oxidoreductase subunit L: nuoL (FY550_00685); NADH-quinone oxidoreductase subunit M: nuoM (FY550_00690); NADH-quinone oxidoreductase subunit N: nuoN (FY550_00695); NADH-quinone oxidoreductase subunit C/D: nuoC (FY550_00645).

[Other genes on the map]
FY550_10435: NAD(P)/FAD-dependent oxidoreductase [K03885; EC 1.6.5.9]
cyoE (FY550_14115): protoheme IX farnesyltransferase [K02257; EC 2.5.1.141]
cyoD (FY550_04615): cytochrome o ubiquinol oxidase subunit IV [K02300]
cyoD (FY550_14120): cytochrome o ubiquinol oxidase subunit IV [K02300]
FY550_04620: cytochrome o ubiquinol oxidase subunit III [K02299]
FY550_14125: cytochrome o ubiquinol oxidase subunit III [K02299]
FY550_04625: cytochrome ubiquinol oxidase subunit I [K02298; EC 7.1.1.3]
cyoB (FY550_14130): cytochrome o ubiquinol oxidase subunit I [K02298; EC 7.1.1.3]
FY550_04630: ubiquinol oxidase subunit II [K02297; EC 7.1.1.3]
cyoA (FY550_14135): ubiquinol oxidase subunit II [K02297; EC 7.1.1.3]
FY550_02295: cytochrome bd-I ubiquinol oxidase subunit CydA [K00425; EC 7.1.1.7]
FY550_14110: cytochrome ubiquinol oxidase subunit I [K00425; EC 7.1.1.7]
cydB (FY550_02290): cytochrome d ubiquinol oxidase subunit II [K00426; EC 7.1.1.7]
cydB (FY550_14105): cytochrome d ubiquinol oxidase subunit II [K00426; EC 7.1.1.7]
FY550_16610: F0F1 ATP synthase subunit alpha [K02111; EC 7.1.2.2, 7.2.2.1]
atpD (FY550_16600): F0F1 ATP synthase subunit beta [K02112; EC 7.1.2.2, 7.2.2.1]
atpG (FY550_16605): F0F1 ATP synthase subunit gamma [K02115]
FY550_16615: F0F1 ATP synthase subunit delta [K02113]
FY550_16595: F0F1 ATP synthase subunit epsilon [K02114]
atpB (FY550_16630): F0F1 ATP synthase subunit A [K02108]
FY550_16620: F0F1 ATP synthase subunit B [K02109]
atpE (FY550_16625): F0F1 ATP synthase subunit C [K02110]
FY550_11555: V-type ATP synthase subunit A [K02117; EC 7.1.2.2, 7.2.2.1]
FY550_11525: V-type ATP synthase subunit B [K02118]
FY550_11530: V-type ATP synthase subunit D [K02120]
FY550_11545: hypothetical protein [K02121]
FY550_11535: V-type ATP synthase subunit I [K02123]
FY550_11540: ATP synthase subunit C [K02124]
FY550_07055: inorganic diphosphatase [K01507; EC 3.6.1.1]
FY550_15645: inorganic diphosphatase [K01507; EC 3.6.1.1]
ppk1 (FY550_12955): polyphosphate kinase 1 [K00937; EC 2.7.4.1]

Name of this pathway: Oxidative phosphorylation - Kushneria phosphatilytica
KEGG pathway kuy00190
Class: Metabolism > Energy metabolism

[Modules complete in this genome]
NADH:quinone oxidoreductase, prokaryotes (M00144)
Succinate dehydrogenase, prokaryotes (M00149)
Cytochrome o ubiquinol oxidase (M00417)
F-type ATPase, prokaryotes and chloroplasts (M00157)
